Transport, extracellular in Microvirga massiliensis JC119
Subsystem of AGORA2 Microvirga massiliensis JC119, a genome-scale metabolic model of Microvirga massiliensis JC119, version 2.01. It holds 3 reactions and 2 genes.
Reactions are grouped by the subsystem they have in other AGORA2 strains.

1. Benzamide diffusion extracellular to periplasm (BZAMtex)
   Benzamide [extracellular] ⇌ Benzamide [periplasm]

2. Indole-3-pyruvate decarboxylase (INDPYRD), EC 4.1.1.43, 4.1.1.74
   H+ + Indolepyruvate ⇌ CO2 + indol-3-ylacetaldehyde  (cytoplasm)
   Genes: BN1233_RS15265

3. NADH:flavorubredoxin oxidoreductase, reversible (NHFRBOr), EC 1.7.99.7
   H+ + NADH + 2 Nitric oxide ⇌ H2O + Nitrous oxide + NAD+  (cytoplasm)
   Genes: BN1233_RS36295

Genes: BN1233_RS15265, BN1233_RS36295